Organism: Nesterenkonia sedimenti. Proteins placed by automatic annotation (unreviewed entries).

Sub-pathway: L-seryl-tRNA(Sec) from L-serine and tRNA(Sec)
Step 1 of 1: serine--tRNA ligase (EC 6.1.1.11). Genes: serS (HGQ17_06840, A0A7X8TJ64)
  tRNA(Ser) + L-serine + ATP = L-seryl-tRNA(Ser) + AMP + diphosphate + H(+) [RHEA:12292]
  tRNA(Sec) + L-serine + ATP = L-seryl-tRNA(Sec) + AMP + diphosphate + H(+) [RHEA:42580]

Sub-pathway: selenocysteinyl-tRNA(Sec) from L-seryl-tRNA(Sec) (bacterial route)
Step 1 of 1: L-seryl-tRNA(Sec) selenium transferase (EC 2.9.1.1). Genes: selA (HGQ17_13460, A0A7X8TLN7)
  L-seryl-tRNA(Sec) + selenophosphate + H(+) = L-selenocysteinyl-tRNA(Sec) + phosphate [RHEA:22728]

Pathway: selenocysteinyl-tRNA(Sec) biosynthesis (aminoacyl-trna biosynthesis) in Nesterenkonia sedimenti.
